MapMan bin: RNA processing > pre-RNA splicing > spliceosome assembly and disassembly > RNA helicase activities > RNA helicase (Sub2)
Species: Cucumis sativus
Database: MapMan bin assignment (MapMan store resource 536)
Identifier: 16.1.5.1.1
Parent bin: RNA processing > pre-RNA splicing > spliceosome assembly and disassembly > RNA helicase activities

Genes assigned to this bin (1):
- csav3_2g032030
